Organism: Punica granatum
Source: MapMan bin assignment (PLAZA 5.0)

Genes assigned to this bin (1):
- PGR142G1002

MapMan bin: Redox homeostasis > glutathione-based redox regulation > glutathione degradation > deaminated-glutathione amidase
Identifier: 10.3.2.3
Parent bin: Redox homeostasis > glutathione-based redox regulation > glutathione degradation
